One subsystem of Gut microbiome atlas model msp_1095, a genome-scale metabolic model of unclassified Candidatus Gastranaerophilales (metagenomic species pangenome msp_1095): 139 reactions.
The model file names no subsystems; reactions are grouped by the subsystem or pathway that their identifiers have in BiGG, VMH, KEGG or MetaCyc, so a group may be only a fragment of its pathway.

- Cl- [boundary] <-> Cl- [cytosol]. t_Cl, no gene assigned.
- Sulfate [boundary] <-> Sulfate [cytosol]. t_Sulfate, no gene assigned.
- Cu2+ [boundary] <-> Cu2+ [cytosol]. t_Cu2+, no gene assigned.
- Mg [boundary] <-> Mg [cytosol]. t_Mg, no gene assigned.
- Ca2+ [boundary] <-> Ca2+ [cytosol]. t_Ca2+, no gene assigned.
- NH3 [boundary] <-> NH3 [cytosol]. t_NH3, no gene assigned.
- H2O [boundary] <-> H2O [cytosol]. t_H2O, no gene assigned.
- Biomass [boundary] <-> Biomass [cytosol]. t_Biomass, no gene assigned.
- Butyrate [boundary] <-> Butyrate [cytosol]. t_Butyrate, no gene assigned.
- D-Lactate [boundary] <-> D-Lactate [cytosol]. t_D-Lactate, no gene assigned.
- Ethanol [boundary] <-> Ethanol [cytosol]. t_Ethanol, no gene assigned.
- Formate [boundary] <-> Formate [cytosol]. t_Formate, no gene assigned.
- H2 [boundary] <-> H2 [cytosol]. t_H2, no gene assigned.
- Phosphate [boundary] <-> Phosphate [cytosol]. t_Phosphate, no gene assigned.
- O2 [boundary] <-> O2 [cytosol]. t_O2, no gene assigned.
- D-Glucose [boundary] <-> D-Glucose [cytosol]. t_D-Glucose, no gene assigned.
- CO2 [boundary] <-> CO2 [cytosol]. t_CO2, no gene assigned.
- Acetate [boundary] <-> Acetate [cytosol]. t_Acetate, no gene assigned.
- Succinate [boundary] <-> Succinate [cytosol]. t_Succinate, no gene assigned.
- H2S [boundary] <-> H2S [cytosol]. t_H2S, no gene assigned.
- Fe2+ [boundary] <-> Fe2+ [cytosol]. t_Fe2, no gene assigned.
- fe3 [boundary] <-> fe3 [cytosol]. t_fe3, no gene assigned.
- Acetaldehyde [boundary] <-> Acetaldehyde [cytosol]. t_Acetaldehyde, no gene assigned.
- Adenosine [boundary] <-> Adenosine [cytosol]. t_Adenosine, no gene assigned.
- AMP [boundary] <-> AMP [cytosol]. t_AMP, no gene assigned.
- Amylotriose [boundary] <-> Amylotriose [cytosol]. t_Amylotriose, no gene assigned.
- BIOT [boundary] <-> BIOT [cytosol]. t_BIOT, no gene assigned.
- Choline [boundary] <-> Choline [cytosol]. t_Choline, no gene assigned.
- Cytidine [boundary] <-> Cytidine [cytosol]. t_Cytidine, no gene assigned.
- Cytosine [boundary] <-> Cytosine [cytosol]. t_Cytosine, no gene assigned.
- D-Alanine [boundary] <-> D-Alanine [cytosol]. t_DAlanine, no gene assigned.
- Deoxyadenosine [boundary] <-> Deoxyadenosine [cytosol]. t_Deoxyadenosine, no gene assigned.
- Deoxycytidine [boundary] <-> Deoxycytidine [cytosol]. t_Deoxycytidine, no gene assigned.
- Deoxyguanosine [boundary] <-> Deoxyguanosine [cytosol]. t_Deoxyguanosine, no gene assigned.
- Deoxyinosine [boundary] <-> Deoxyinosine [cytosol]. t_Deoxyinosine, no gene assigned.
- Deoxyuridine [boundary] <-> Deoxyuridine [cytosol]. t_Deoxyuridine, no gene assigned.
- D-Ribose [boundary] <-> D-Ribose [cytosol]. t_DRibose, no gene assigned.
- D-Serine [boundary] <-> D-Serine [cytosol]. t_DSerine, no gene assigned.
- Glycerol [boundary] <-> Glycerol [cytosol]. t_Glycerol, no gene assigned.
- GSH [boundary] <-> GSH [cytosol]. t_GSH, no gene assigned.
- Guanine [boundary] <-> Guanine [cytosol]. t_Guanine, no gene assigned.
- H2S2O3 [boundary] <-> H2S2O3 [cytosol]. t_H2S2O3, no gene assigned.
- Heme [boundary] <-> Heme [cytosol]. t_Heme, no gene assigned.
- Homocysteine [boundary] <-> Homocysteine [cytosol]. t_Homocysteine, no gene assigned.
- HYXN [boundary] <-> HYXN [cytosol]. t_HYXN, no gene assigned.
- Inosine [boundary] <-> Inosine [cytosol]. t_Inosine, no gene assigned.
- LACT [boundary] <-> LACT [cytosol]. t_LACT, no gene assigned.
- L-Alanine [boundary] <-> L-Alanine [cytosol]. t_LAlanine, no gene assigned.
- L-Arginine [boundary] <-> L-Arginine [cytosol]. t_LArginine, no gene assigned.
- L-Asparagine [boundary] <-> L-Asparagine [cytosol]. t_LAsparagine, no gene assigned.
- L-Aspartate [boundary] <-> L-Aspartate [cytosol]. t_LAspartate, no gene assigned.
- L-Cysteine [boundary] <-> L-Cysteine [cytosol]. t_LCysteine, no gene assigned.
- L-Glutamate [boundary] <-> L-Glutamate [cytosol]. t_LGlutamate, no gene assigned.
- L-Glutamine [boundary] <-> L-Glutamine [cytosol]. t_LGlutamine, no gene assigned.
- L-Histidine [boundary] <-> L-Histidine [cytosol]. t_LHistidine, no gene assigned.
- L-Isoleucine [boundary] <-> L-Isoleucine [cytosol]. t_LIsoleucine, no gene assigned.
- L-Leucine [boundary] <-> L-Leucine [cytosol]. t_LLeucine, no gene assigned.
- L-Lysine [boundary] <-> L-Lysine [cytosol]. t_LLysine, no gene assigned.
- L-Methionine [boundary] <-> L-Methionine [cytosol]. t_LMethionine, no gene assigned.
- L-Phenylalanine [boundary] <-> L-Phenylalanine [cytosol]. t_LPhenylalanine, no gene assigned.
- L-Threonine [boundary] <-> L-Threonine [cytosol]. t_LThreonine, no gene assigned.
- L-Tryptophan [boundary] <-> L-Tryptophan [cytosol]. t_LTryptophan, no gene assigned.
- L-Tyrosine [boundary] <-> L-Tyrosine [cytosol]. t_LTyrosine, no gene assigned.
- L-Valine [boundary] <-> L-Valine [cytosol]. t_LValine, no gene assigned.
- Maltose [boundary] <-> Maltose [cytosol]. t_Maltose, no gene assigned.
- Niacin [boundary] <-> Niacin [cytosol]. t_Niacin, no gene assigned.
- Ornithine [boundary] <-> Ornithine [cytosol]. t_Ornithine, no gene assigned.
- PPi [boundary] <-> PPi [cytosol]. t_PPi, no gene assigned.
- XAN [boundary] <-> XAN [cytosol]. t_XAN, no gene assigned.
- (R)-3-Hydroxybutanoate [boundary] <-> (R)-3-Hydroxybutanoate [cytosol]. t_(R)3Hydroxybutanoate, no gene assigned.
- 1,3-Propanediol [boundary] <-> 1,3-Propanediol [cytosol]. t_1,3Propanediol, no gene assigned.
- 5'-Deoxyadenosine [boundary] <-> 5'-Deoxyadenosine [cytosol]. t_5Deoxyadenosine, no gene assigned.
- Acetoacetate [boundary] <-> Acetoacetate [cytosol]. t_Acetoacetate, no gene assigned.
- Calomide [boundary] <-> Calomide [cytosol]. t_Calomide, no gene assigned.
- Cbl [boundary] <-> Cbl [cytosol]. t_Cbl, no gene assigned.
- Cys-Gly [boundary] <-> Cys-Gly [cytosol]. t_CysGly, no gene assigned.
- Glycine [boundary] <-> Glycine [cytosol]. t_Glycine, no gene assigned.
- Glycolaldehyde [boundary] <-> Glycolaldehyde [cytosol]. t_Glycolaldehyde, no gene assigned.
- L-Proline [boundary] <-> L-Proline [cytosol]. t_LProline, no gene assigned.
- Maltohexaose [boundary] <-> Maltohexaose [cytosol]. t_Maltohexaose, no gene assigned.
- Methanol [boundary] <-> Methanol [cytosol]. t_Methanol, no gene assigned.
- N-Acetyl-D-glucosamine [boundary] <-> N-Acetyl-D-glucosamine [cytosol]. t_NAcetylDglucosamine, no gene assigned.
- Putrescine [boundary] <-> Putrescine [cytosol]. t_Putrescine, no gene assigned.
- Riboflavin [boundary] <-> Riboflavin [cytosol]. t_Riboflavin, no gene assigned.
- Sorbitol [boundary] <-> Sorbitol [cytosol]. t_Sorbitol, no gene assigned.
- Spermidine [boundary] <-> Spermidine [cytosol]. t_Spermidine, no gene assigned.
- Thiamin [boundary] <-> Thiamin [cytosol]. t_Thiamin, no gene assigned.
- Thymidine [boundary] <-> Thymidine [cytosol]. t_Thymidine, no gene assigned.
- Thyminose [boundary] <-> Thyminose [cytosol]. t_Thyminose, no gene assigned.
- Uracil [boundary] <-> Uracil [cytosol]. t_Uracil, no gene assigned.
- Uridine [boundary] <-> Uridine [cytosol]. t_Uridine, no gene assigned.
- Mn2+ [boundary] <-> Mn2+ [cytosol]. t_Mn2+, no gene assigned.
- Fumarate [boundary] <-> Fumarate [cytosol]. t_Fumarate, no gene assigned.
- Adenine [boundary] <-> Adenine [cytosol]. t_Adenine, no gene assigned.
- Nicotinamide [boundary] <-> Nicotinamide [cytosol]. t_Nicotinamide, no gene assigned.
- Co2+ [boundary] <-> Co2+ [cytosol]. t_Co2+, no gene assigned.
- D-Glutamate [boundary] <-> D-Glutamate [cytosol]. t_D-Glutamate, no gene assigned.
- Chorismate [boundary] <-> Chorismate [cytosol]. t_Chorismate, no gene assigned.
- Folate [boundary] <-> Folate [cytosol]. t_Folate, no gene assigned.
- N-Acetyl-D-mannosamine [boundary] <-> N-Acetyl-D-mannosamine [cytosol]. t_N-Acetyl-D-mannosamine, no gene assigned.
- Siroheme [boundary] <-> Siroheme [cytosol]. t_Siroheme, no gene assigned.
- Menaquinone 7 [boundary] <-> Menaquinone 7 [cytosol]. t_Menaquinone 7, no gene assigned.
- NADH [cytosol] + 5 H+ [cytosol] + Menaquinone 7 [cytosol] -> NAD [cytosol] + mql7 [cytosol] + 4 H+ [extracellularC]. NADH dehydrogenase (menaquinone-7 & 4 protons) (EC 1.6.5.3), no gene assigned.
- NADH [cytosol] + 3 H+ [cytosol] + Menaquinone 7 [cytosol] -> NAD [cytosol] + mql7 [cytosol] + 2 H+ [extracellularC]. NADH dehydrogenase (Menaquinone 7 & 2 protons), no gene assigned.
- 2-Demethylmenaquinone 8 [boundary] <-> 2-Demethylmenaquinone 8 [cytosol]. t_2-Demethylmenaquinone 8, no gene assigned.
- NADH [cytosol] + 2-Demethylmenaquinone 8 [cytosol] + H+ [extracellularC] -> NAD [cytosol] + 2-Demethylmenaquinol 8 [cytosol]. NADH dehydrogenase (demethylmenaquinone-8 & 3 protons) (periplasm) (EC 1.6.5.3), no gene assigned.
- NADH [cytosol] + 3.8 H+ [cytosol] + 2-Demethylmenaquinone 8 [cytosol] -> NAD [cytosol] + 2-Demethylmenaquinol 8 [cytosol] + 2.8 H+ [extracellularC]. NADH dehydrogenase (demethylmenaquinone-8 & 2.8 protons) (EC 1.6.5.3), no gene assigned.
- Menaquinone 8 [boundary] <-> Menaquinone 8 [cytosol]. t_Menaquinone 8, no gene assigned.
- NADH [cytosol] + 4 H+ [cytosol] + Menaquinone 8 [cytosol] -> NAD [cytosol] + Menaquinol 8 [cytosol] + 3 H+ [extracellularC]. NADH dehydrogenase (menaquinone-8 & 3 protons) (periplasm) (EC 1.6.5.3), no gene assigned.
- NADH [cytosol] + 3 H+ [cytosol] + Menaquinone 8 [cytosol] -> NAD [cytosol] + Menaquinol 8 [cytosol] + 2 H+ [extracellularC]. NADH dehydrogenase (menaquinone-8 & 2 protons) (EC 1.6.5.3), no gene assigned.
- Ubiquinone-8 [boundary] <-> Ubiquinone-8 [cytosol]. t_Ubiquinone-8, no gene assigned.
- 2-Oxobutyrate [boundary] <-> 2-Oxobutyrate [cytosol]. t_2-Oxobutyrate, no gene assigned.
- 3MOP [boundary] <-> 3MOP [cytosol]. t_3MOP, no gene assigned.
- ABEE [boundary] <-> ABEE [cytosol]. t_ABEE, no gene assigned.
- Neu5Ac [boundary] <-> Neu5Ac [cytosol]. t_Neu5Ac, no gene assigned.
- Glycerol-3-phosphate [boundary] <-> Glycerol-3-phosphate [cytosol]. t_Glycerol-3-phosphate, no gene assigned.
- H+ [boundary] <-> H+ [cytosol]. t_H+, no gene assigned.
- indol [boundary] <-> indol [cytosol]. t_indol, no gene assigned.
- Nicotinamide ribonucleotide [boundary] <-> Nicotinamide ribonucleotide [cytosol]. t_Nicotinamide ribonucleotide, no gene assigned.
- PAN [boundary] <-> PAN [cytosol]. t_PAN, no gene assigned.
- Pyridoxal phosphate [boundary] <-> Pyridoxal phosphate [cytosol]. t_Pyridoxal phosphate, no gene assigned.
- Zn2+ [boundary] <-> Zn2+ [cytosol]. t_Zn2+, no gene assigned.
- 1,2-Diacyl-sn-glycerol dioctadecanoyl [boundary] <-> 1,2-Diacyl-sn-glycerol dioctadecanoyl [cytosol]. t_1,2-Diacyl-sn-glycerol dioctadecanoyl, no gene assigned.
- meso-2,6-Diaminopimelate [boundary] <-> meso-2,6-Diaminopimelate [cytosol]. t_meso-2,6-Diaminopimelate, no gene assigned.
- L-Serine [boundary] <-> L-Serine [cytosol]. t_L-Serine, no gene assigned.
- D-Fructose [boundary] <-> D-Fructose [cytosol]. t_D-Fructose, no gene assigned.
- D-Mannose [boundary] <-> D-Mannose [cytosol]. t_D-Mannose, no gene assigned.
- beta D-Galactose [boundary] <-> beta D-Galactose [cytosol]. t_beta D-Galactose, no gene assigned.
- Starch [boundary] <-> Starch [cytosol]. t_Starch, no gene assigned.
- octanoate [boundary] <-> octanoate [cytosol]. t_octanoate, no gene assigned.
- Amylose [boundary] <-> Amylose [cytosol]. t_Amylose, no gene assigned.
- Isovaleric acid [boundary] <-> Isovaleric acid [cytosol]. t_Isovaleric_acid, no gene assigned.
- H2O2 [boundary] <-> H2O2 [cytosol]. t_H2O2, no gene assigned.
- NADH [cytosol] + 4 H+ [cytosol] + Ubiquinone-8 [cytosol] -> NAD [cytosol] + Ubiquinol-8 [cytosol] + 3 H+ [extracellularC]. NADH dehydrogenase (ubiquinone-8 & 3 protons) (periplasm) (EC 1.6.5.3), no gene assigned.
- QH2 [cytosol] -> Q [cytosol] + 2 H+ [extracellularC]. NADH:ubiquinone oxidoreductase (EC 1.6.5.3, 1.6.99.3), no gene assigned.
- NADH [cytosol] + 5 H+ [cytosol] + Ubiquinone-8 [cytosol] -> NAD [cytosol] + Ubiquinol-8 [cytosol] + 4 H+ [extracellularC]. NADH dehydrogenase (ubiquinone-8 & 4 protons) (EC 1.6.5.3), no gene assigned.
- NADH [cytosol] + 5 H+ [cytosol] + methylmenaquinone 7 [cytosol] -> NAD [cytosol] + methymenaquinol 7 [cytosol] + 4 H+ [extracellularC]. NADH dehydrogenase (methylmenaquinone-7 & 4 protons) (EC 1.6.5.3), no gene assigned.
- NADH [cytosol] + 4.5 H+ [cytosol] + Ubiquinone-8 [cytosol] -> NAD [cytosol] + Ubiquinol-8 [cytosol] + 3.5 H+ [extracellularC]. NADH dehydrogenase (ubiquinone-8 & 3.5 protons) (EC 1.6.5.3), no gene assigned.
- Sulfite [boundary] <-> Sulfite [cytosol]. t_Sulfite, no gene assigned.

Subsystem: Transport